A KEGG organism pathway
Organism: Neisseria zalophi (Prokaryotes > Bacteria > Betaproteobacteria > Neisseria)
Genes are placed on KEGG's reference pathway by orthology. The organism may not use every step.
Only part of this genome's gene assignments is listed here.

Reaction sequence 1:
1. Pantothenate => D-4'-Phosphopantothenate. ATP + Pantothenate <=> ADP + D-4'-Phosphopantothenate (R03018, EC 2.7.1.33). Catalysed by biotin---[acetyl-CoA-carboxylase] ligase / type III pantothenate kinase: D0T92_02105.
2. D-4'-Phosphopantothenate => (R)-4'-Phosphopantothenoyl-L-cysteine. CTP + D-4'-Phosphopantothenate + L-Cysteine <=> CMP + Diphosphate + (R)-4'-Phosphopantothenoyl-L-cysteine (R04231, EC 6.3.2.5). Catalysed by phosphopantothenoylcysteine decarboxylase / phosphopantothenate---cysteine ligase: coaBC (D0T92_07615).
3. (R)-4'-Phosphopantothenoyl-L-cysteine => Pantetheine 4'-phosphate. (R)-4'-Phosphopantothenoyl-L-cysteine <=> Pantetheine 4'-phosphate + CO2 (R03269, EC 4.1.1.36). Catalysed by phosphopantothenoylcysteine decarboxylase / phosphopantothenate---cysteine ligase: coaBC.
4. Pantetheine 4'-phosphate <=> Dephospho-CoA. ATP + Pantetheine 4'-phosphate <=> Diphosphate + Dephospho-CoA (R03035, EC 2.7.7.3). Catalysed by pantetheine-phosphate adenylyltransferase: coaD (D0T92_02495).
5. Dephospho-CoA => CoA. ATP + Dephospho-CoA <=> ADP + CoA (R00130, EC 2.7.1.24). Catalysed by dephospho-CoA kinase: D0T92_02780.

Reaction sequence 2 (genes listed for only part of it):
1. L-Valine <=> 3-Methyl-2-oxobutanoic acid. L-Valine + 2-Oxoglutarate <=> 3-Methyl-2-oxobutanoic acid + L-Glutamate (R01214, EC 2.6.1.42). Catalysed by branched-chain amino acid aminotransferase: ilvE (D0T92_07780).
2. 3-Methyl-2-oxobutanoic acid => 2-Dehydropantoate. 5,10-Methylenetetrahydrofolate + 3-Methyl-2-oxobutanoic acid + H2O <=> Tetrahydrofolate + 2-Dehydropantoate (R01226, EC 2.1.2.11). Catalysed by 3-methyl-2-oxobutanoate hydroxymethyltransferase: panB (D0T92_08285).
3. 2-Dehydropantoate <=> (R)-Pantoate. Reaction R02472.
4. New starting compound: L-Aspartate => beta-Alanine. L-Aspartate <=> beta-Alanine + CO2 (R00489, EC 4.1.1.11). Catalysed by aspartate 1-decarboxylase: D0T92_05740.
5. (R)-Pantoate + beta-Alanine => Pantothenate. ATP + (R)-Pantoate + beta-Alanine <=> AMP + Diphosphate + Pantothenate (R02473, EC 6.3.2.1). Catalysed by pantoate--beta-alanine ligase: D0T92_08290.

Further reactions:
  3-Aminopropanal => beta-Alanine. 3-Aminopropanal + NAD+ + H2O <=> beta-Alanine + NADH + H+ (R00904, EC 1.2.1.3). Catalysed by aldehyde dehydrogenase (NAD+): D0T92_10180.
  CoA + Apo-[acyl-carrier protein] => Acyl-carrier protein + Adenosine 3',5'-bisphosphate. CoA + Apo-[acyl-carrier protein] <=> Adenosine 3',5'-bisphosphate + Acyl-carrier protein (R01625, EC 2.7.8.7). Catalysed by holo-[acyl-carrier protein] synthase: D0T92_08720.
  Pyruvate => (S)-2-Acetolactate. (S)-2-Acetolactate + CO2 <=> 2 Pyruvate (R00226, EC 2.2.1.6). Catalysed by acetolactate synthase I/II/III large subunit: ilvB (D0T92_09510); acetolactate synthase I/III small subunit: D0T92_09515.
  (S)-2-Acetolactate => (R)-2,3-Dihydroxy-3-methylbutanoate. (R)-2,3-Dihydroxy-3-methylbutanoate + NADP+ <=> (S)-2-Acetolactate + NADPH + H+ (R04439, EC 1.1.1.86). Catalysed by ketol-acid reductoisomerase: D0T92_09525.
  (R)-2,3-Dihydroxy-3-methylbutanoate => 3-Methyl-2-oxobutanoic acid. (R)-2,3-Dihydroxy-3-methylbutanoate <=> 3-Methyl-2-oxobutanoic acid + H2O (R04441, EC 4.2.1.9). Catalysed by dihydroxy-acid dehydratase: D0T92_10415.
  Pantetheine => Pantetheine 4'-phosphate. ATP + Pantetheine <=> ADP + Pantetheine 4'-phosphate (R02971, EC 2.7.1.33). Catalysed by biotin---[acetyl-CoA-carboxylase] ligase / type III pantothenate kinase: D0T92_02105.
  N-((R)-Pantothenoyl)-L-cysteine => (R)-4'-Phosphopantothenoyl-L-cysteine. ATP + N-((R)-Pantothenoyl)-L-cysteine <=> ADP + (R)-4'-Phosphopantothenoyl-L-cysteine (R04391, EC 2.7.1.33). Catalysed by biotin---[acetyl-CoA-carboxylase] ligase / type III pantothenate kinase: D0T92_02105.

Name of this pathway: Pantothenate and CoA biosynthesis - Neisseria zalophi
KEGG pathway nzl00770
Class: Metabolism > Metabolism of cofactors and vitamins

Modules complete in this genome:
  Valine/isoleucine biosynthesis, pyruvate => valine / 2-oxobutanoate => isoleucine (M00019)
  Coenzyme A biosynthesis, pantothenate => CoA (M00120)
